AGORA2 Emergencia timonensis DSM 101844: Fatty acid synthesis
Organism: Emergencia timonensis DSM 101844
72 reactions and 13 genes.

- 12-methyl-3-hydroxy-tetra-decanoyl-ACP → 12-methyl-trans-tetra-dec-2-enoyl-ACP + H2O in the cytosol. 12-methyl-3-hydroxy-tetra-decanoyl-ACP hydro-lyase (EC 4.2.1.59), encoded by fabZ or fabZ.
- 13-methyl-3-hydroxy-tetra-decanoyl-ACP → 13-methyl-trans-tetra-dec-2-enoyl-ACP + H2O in the cytosol. 13-methyl-3-hydroxy-tetra-decanoyl-ACP hydro-lyase (EC 4.2.1.59), encoded by fabZ or fabZ.
- (R)-3-hydroxy-cis-myristol-7-eoyl-[acyl-carrier protein] → H2O + trans-3-cis-7-myristoleoyl-[acyl-carrier protein] in the cytosol. 3-hydroxyacyl-[acyl-carrier-protein] dehydratase (n-C14:1) (EC 4.2.1.59), encoded by fabZ or fabZ.
- (R)-3-hydroxy-cis-vacc-11-enoyl-[acyl-carrier protein] → H2O + trans-3-cis-11-vacceoyl-[acyl-carrier protein] in the cytosol. 3-hydroxyacyl-[acyl-carrier-protein] dehydratase (n-C18:1) (EC 4.2.1.59), encoded by fabZ or fabZ.
- 6-methyl-3-hydroxy-octanoyl-ACP → 6-methyl-trans-oct-2-enoyl-ACP + H2O in the cytosol. 6-methyl-3-hydroxy-octanoyl-ACP hydro-lyase (EC 4.2.1.59), encoded by fabZ or fabZ.
- 7-methyl-3-hydroxy-octanoyl-ACP → 7-methyl-trans-oct-2-enoyl-ACP + H2O in the cytosol. 7-methyl-3-hydroxy-octanoyl-ACP hydro-lyase (EC 4.2.1.59), encoded by fabZ or fabZ.
- 9-methyl-3-hydroxy-decanoyl-ACP → 9-methyl-trans-dec-2-enoyl-ACP + H2O in the cytosol. 9-methyl-3-hydroxy-decanoyl-ACP hydro-lyase (EC 4.2.1.59), encoded by fabZ or fabZ.
- FAD + Hexanoyl-CoA (n-C6:0CoA) ⇌ FADH2 + trans-Hex-2-enoyl-CoA in the cytosol. acyl-CoA dehydrogenase (hexanoyl-CoA) (EC 1.3.99.3), encoded by BN6539_RS08385.
- (S)-3-Hydroxyhexanoyl-CoA ⇌ H2O + trans-Hex-2-enoyl-CoA in the cytosol. 3-hydroxyacyl-CoA dehydratase (3-hydroxyhexanoyl-CoA) (EC 4.2.1.17), encoded by BN6539_RS15795.
- FAD + Octanoyl-CoA (n-C8:0CoA) ⇌ FADH2 + trans-Oct-2-enoyl-CoA in the cytosol. acyl-CoA dehydrogenase (octanoyl-CoA) (EC 1.3.3.6, 1.3.8.7, 1.3.8.8), encoded by BN6539_RS08385.
- (S)-3-Hydroxyoctanoyl-CoA ⇌ H2O + trans-Oct-2-enoyl-CoA in the cytosol. 3-hydroxyacyl-CoA dehydratase (3-hydroxyoctanoyl-CoA) (EC 4.2.1.17), encoded by BN6539_RS15795.
- Decanoyl-CoA (n-C10:0CoA) + FAD ⇌ trans-Dec-2-enoyl-CoA + FADH2 in the cytosol. acyl-CoA dehydrogenase (decanoyl-CoA) (EC 1.3.99.3), encoded by BN6539_RS08385.
- (S)-3-Hydroxydecanoyl-CoA ⇌ trans-Dec-2-enoyl-CoA + H2O in the cytosol. 3-hydroxyacyl-CoA dehydratase (3-hydroxydecanoyl-CoA) (EC 4.2.1.17), encoded by BN6539_RS15795.
- Dodecanoyl-CoA (n-C12:0CoA) + FAD ⇌ trans-Dodec-2-enoyl-CoA + FADH2 in the cytosol. acyl-CoA dehydrogenase (dodecanoyl-CoA) (EC 1.3.3.6, 1.3.8.7, 1.3.8.8), encoded by BN6539_RS08385.
- (S)-3-Hydroxydodecanoyl-CoA ⇌ trans-Dodec-2-enoyl-CoA + H2O in the cytosol. 3-hydroxyacyl-CoA dehydratase (3-hydroxydodecanoyl-CoA) (EC 4.2.1.17), encoded by BN6539_RS15795.
- H+ + NADH + trans-Dec-2-enoyl-[acyl-carrier protein] → Decanoyl-ACP (n-C10:0ACP) + NAD+ in the cytosol. enoyl-[acyl-carrier-protein] reductase (NADH) (n-C10:0) (EC 1.3.1.9), encoded by BN6539_RS08465.
- Decanoyl-ACP (n-C10:0ACP) + H+ + Malonyl-[acyl-carrier protein] → 3-Oxododecanoyl-[acyl-carrier protein] + acyl carrier protein + CO2 in the cytosol. 3-oxoacyl-[acyl-carrier-protein] synthase (n-C12:0) (EC 2.3.1.41), encoded by fabF.
- 3-Oxododecanoyl-[acyl-carrier protein] + H+ + NADPH ⇌ (R)-3-Hydroxydodecanoyl-[acyl-carrier protein] + NADP+ in the cytosol. 3-oxoacyl-[acyl-carrier-protein] reductase (n-C12:0) (EC 1.1.1.100), encoded by fabG.
- (R)-3-Hydroxydodecanoyl-[acyl-carrier protein] → H2O + trans-Dodec-2-enoyl-[acyl-carrier protein] in the cytosol. 3-hydroxyacyl-[acyl-carrier-protein] dehydratase (n-C12:0) (EC 4.2.1.59), encoded by fabZ or fabZ.
- H+ + NADH + trans-Dodec-2-enoyl-[acyl-carrier protein] → Dodecanoyl-ACP (n-C12:0ACP) + NAD+ in the cytosol. enoyl-[acyl-carrier-protein] reductase (NADH) (n-C12:0) (EC 1.3.1.9), encoded by BN6539_RS08465.
- Dodecanoyl-ACP (n-C12:0ACP) + H+ + Malonyl-[acyl-carrier protein] → 3-Oxotetradecanoyl-[acyl-carrier protein] + acyl carrier protein + CO2 in the cytosol. 3-oxoacyl-[acyl-carrier-protein] synthase (n-C14:0) (EC 2.3.1.41), encoded by fabF.
- 3-Oxotetradecanoyl-[acyl-carrier protein] + H+ + NADPH ⇌ (R)-3-Hydroxytetradecanoyl-[acyl-carrier protein] + NADP+ in the cytosol. 3-oxoacyl-[acyl-carrier-protein] reductase (n-C14:0) (EC 1.1.1.100), encoded by fabG.
- (R)-3-Hydroxytetradecanoyl-[acyl-carrier protein] → H2O + trans-Tetradec-2-enoyl-[acyl-carrier protein] in the cytosol. 3-hydroxyacyl-[acyl-carrier-protein] dehydratase (n-C14:0) (EC 4.2.1.59), encoded by fabZ or fabZ.
- H+ + NADH + trans-Tetradec-2-enoyl-[acyl-carrier protein] → Myristoyl-ACP (n-C14:0ACP) + NAD+ in the cytosol. enoyl-[acyl-carrier-protein] reductase (NADH) (n-C14:0) (EC 1.3.1.9), encoded by BN6539_RS08465.
- H+ + Malonyl-[acyl-carrier protein] + Myristoyl-ACP (n-C14:0ACP) → 3-Oxohexadecanoyl-[acyl-carrier protein] + acyl carrier protein + CO2 in the cytosol. 3-oxoacyl-[acyl-carrier-protein] synthase (n-C16:0) (EC 2.3.1.41), encoded by fabF.
- 3-Oxohexadecanoyl-[acyl-carrier protein] + H+ + NADPH ⇌ R-3-hydroxypalmitoyl-[acyl-carrier protein] + NADP+ in the cytosol. 3-oxoacyl-[acyl-carrier-protein] reductase (n-C16:0) (EC 1.1.1.100), encoded by fabG.
- acyl carrier protein + ATP + tetradecenoate (n-C14:1) → AMP + Diphosphate + cis-tetradec-7-enoyl-[acyl-carrier protein] (n-C14:1) in the cytosol. acyl-[acyl-carrier-protein] synthetase  (n-C14:1) (EC 6.2.1.20), encoded by acpP or acpP.
- acyl carrier protein + ATP + Hexadecenoate (n-C16:1) → AMP + cis-hexadec-9-enoyl-[acyl-carrier protein] (n-C16:1) + Diphosphate in the cytosol. acyl-[acyl-carrier-protein] synthetase  (n-C16:1), encoded by acpP or acpP.
- acyl carrier protein + ATP + laurate → AMP + Dodecanoyl-ACP (n-C12:0ACP) + Diphosphate in the cytosol. acyl-[acyl-carrier-protein] synthetase  (n-C12:0) (EC 6.2.1.20), encoded by acpP or acpP.
- acyl carrier protein + ATP + Decanoate (n-C10:0) → AMP + Decanoyl-ACP (n-C10:0ACP) + Diphosphate in the cytosol. acyl-[acyl-carrier-protein] synthetase  (n-C10:0) (EC 6.2.1.20), encoded by acpP or acpP.
- H+ + NADH + trans-Hexadec-2-enoyl-[acyl-carrier protein] → NAD+ + Palmitoyl-ACP (n-C16:0ACP) in the cytosol. enoyl-[acyl-carrier-protein] reductase (NADH) (n-C16:0) (EC 1.3.1.9), encoded by BN6539_RS08465.
- H+ + Malonyl-[acyl-carrier protein] + Palmitoyl-ACP (n-C16:0ACP) → 3-Oxooctadecanoyl-[acyl-carrier protein] + acyl carrier protein + CO2 in the cytosol. 3-oxoacyl-[acyl-carrier-protein] synthase (n-C18:0) (EC 2.3.1.41), encoded by fabF.
- 3-Oxooctadecanoyl-[acyl-carrier protein] + H+ + NADPH ⇌ (R)-3-Hydroxyoctadecanoyl-[acyl-carrier protein] + NADP+ in the cytosol. 3-oxoacyl-[acyl-carrier-protein] reductase (n-C18:0) (EC 1.1.1.100), encoded by fabG.
- (R)-3-Hydroxyoctadecanoyl-[acyl-carrier protein] → H2O + trans-octadec-2-enoyl-[acyl-carrier protein] in the cytosol. 3-hydroxyacyl-[acyl-carrier-protein] dehydratase (n-C18:0) (EC 4.2.1.59), encoded by fabZ or fabZ.
- H+ + NADH + trans-octadec-2-enoyl-[acyl-carrier protein] → NAD+ + Octadecanoyl-ACP (n-C18:0ACP) in the cytosol. enoyl-[acyl-carrier-protein] reductase (NADH) (n-C18:0) (EC 1.3.1.9), encoded by BN6539_RS08465.
- 2-Methylprop-2-enoyl-CoA + H2O → (S)-3-Hydroxyisobutyryl-CoA in the cytosol. 3-hydroxyacyl-CoA dehydratase (3-hydroxyisobutyryl-CoA) (EC 4.2.1.17), encoded by BN6539_RS15795.
- (R)-3-hydroxybutanoyl-CoA(4-) ⇌ crotonoyl-CoA(4-) + H2O in the cytosol. 3-hydroxyacyl-CoA ((R)-3-hydroxybutanoyl-CoA) (EC 4.2.1.55), encoded by BN6539_RS18475 or BN6539_RS13120.
- (S)-3-hydroxybutanoyl-CoA(4-) ⇌ crotonoyl-CoA(4-) + H2O in the cytosol. 3-hydroxyacyl-CoA dehydratase (3-hydroxybutanoyl-CoA) (EC 4.2.1.17), encoded by BN6539_RS15795.
- (S)-3-Hydroxytetradecanoyl-CoA ⇌ H2O + trans-Tetradec-2-enoyl-CoA in the cytosol. 3-hydroxyacyl-CoA dehydratase (3-hydroxytetradecanoyl-CoA) (EC 4.2.1.17), encoded by BN6539_RS15795.
- FAD + Tetradecanoyl-CoA (n-C14:0CoA) ⇌ FADH2 + trans-Tetradec-2-enoyl-CoA in the cytosol. acyl-CoA dehydrogenase (tetradecanoyl-CoA) (EC 1.3.3.6, 1.3.8.7, 1.3.8.8), encoded by BN6539_RS08385.
- (S)-3-Hydroxyhexadecanoyl-CoA ⇌ H2O + trans-Hexadec-2-enoyl-CoA in the cytosol. 3-hydroxyacyl-CoA dehydratase (3-hydroxyhexadecanoyl-CoA) (EC 4.2.1.17), encoded by BN6539_RS15795.
- FAD + Palmitoyl-CoA (n-C16:0CoA) ⇌ FADH2 + trans-Hexadec-2-enoyl-CoA in the cytosol. acyl-CoA dehydrogenase (hexadecanoyl-CoA) (EC 1.3.3.6, 1.3.8.7, 1.3.8.8), encoded by BN6539_RS08385.
- 2-methylcrotonoyl-CoA(4-) + H2O ⇌ (2S,3S)-3-hydroxy-2-methylbutanoyl-CoA(4-) in the cytosol. 2-Methylprop-2-enoyl-CoA (2-Methylbut-2-enoyl-CoA) (EC 4.2.1.17), encoded by BN6539_RS15795.
- (2S,3S)-3-hydroxy-2-methylbutanoyl-CoA(4-) + NAD+ ⇌ 2-methylacetoacetyl-CoA(4-) + H+ + NADH in the cytosol. 3-hydroxyacyl-CoA dehydrogenase (2-Methylacetoacetyl-CoA) (EC 1.1.1.35), encoded by BN6539_RS14885.
- ATP + CoA + tetradecanoate (n-C14:0) → AMP + Diphosphate + Tetradecanoyl-CoA (n-C14:0CoA) in the cytosol. Fatty-Acid- Coenzyme A Ligase (Tetradecanoate) (EC 6.2.1.3), encoded by BN6539_RS12855 or BN6539_RS22065 or BN6539_RS20380.
- ATP + CoA + Hexadecanoate (n-C16:0) → AMP + Palmitoyl-CoA (n-C16:0CoA) + Diphosphate in the cytosol. C160 Fatty Acid Activation (EC 6.2.1.3), encoded by BN6539_RS20380 or BN6539_RS22065 or BN6539_RS12855.
- ATP + CoA + Hexadecenoate (n-C16:1) ⇌ AMP + Hexadecenoyl-CoA (n-C16:1CoA) + Diphosphate in the cytosol. Fatty-Acid- Coenzyme A Ligase (Hexadecenoate), encoded by BN6539_RS20380 or BN6539_RS22065 or BN6539_RS12855.
- ATP + CoA + octadecanoate (n-C18:0) → AMP + Diphosphate + Stearoyl-CoA (n-C18:0CoA) in the cytosol. C180 Fatty Acid Activation (EC 6.2.1.3), encoded by BN6539_RS12855 or BN6539_RS20380 or BN6539_RS22065.
- ATP + CoA + octadecenoate (n-C18:1) → AMP + Octadecenoyl-CoA (n-C18:1CoA) + Diphosphate in the cytosol. C181 Fatty Acid Activation (EC 6.2.1.3), encoded by BN6539_RS12855 or BN6539_RS20380 or BN6539_RS22065.
- ATP + CoA + Fatty acid (Anteiso-C15:0) ⇌ fa4coa,Anteiso-C15:0 CoA Anteisopentadecanoyl-CoA + AMP + Diphosphate in the cytosol. fatty-acid--CoA ligase (ANTEISO15) (EC 6.2.1.3), encoded by BN6539_RS12855 or BN6539_RS20380 or BN6539_RS22065.
- ATP + CoA + Fatty acid (Anteiso-C17:0) ⇌ fa12coa,Anteiso-C17:0 CoA Anteisoheptadecanoyl-CoA + AMP + Diphosphate in the cytosol. fatty-acid--CoA ligase (ANTEISO17) (EC 6.2.1.3), encoded by BN6539_RS22065 or BN6539_RS20380 or BN6539_RS12855.
- ATP + CoA + Fatty acid (Iso-C14:0) ⇌ AMP + fa1coa,Iso-C14:0 CoA Isotetradecanoyl-CoA + Diphosphate in the cytosol. fatty-acid--CoA ligase (ISO14) (EC 6.2.1.3), encoded by BN6539_RS22065 or BN6539_RS20380 or BN6539_RS12855.
- ATP + CoA + Fatty acid (Iso-C15:0) ⇌ AMP + fa3coa,Iso-C15:0 CoA Isopentadecanoyl-CoA + Diphosphate in the cytosol. fatty-acid--CoA ligase (ISO15) (EC 6.2.1.3), encoded by BN6539_RS12855 or BN6539_RS22065 or BN6539_RS20380.
- ATP + CoA + Fatty acid (iso-C16:0) ⇌ AMP + fa6coa,Iso-C16:0 CoA Isohexadecanoyl-CoA + Diphosphate in the cytosol. fatty-acid--CoA ligase (ISO16) (EC 6.2.1.3), encoded by BN6539_RS20380 or BN6539_RS22065 or BN6539_RS12855.
- ATP + CoA + Fatty acid (Iso-C17:0) ⇌ AMP + fa11coa, Iso-C17:0 CoA Isoheptadecanoyl-CoA + Diphosphate in the cytosol. fatty-acid--CoA ligase (ISO17) (EC 6.2.1.3), encoded by BN6539_RS22065 or BN6539_RS20380 or BN6539_RS12855.
- Acetoacetyl-CoA + H+ + NADH ⇌ (S)-3-hydroxybutanoyl-CoA(4-) + NAD+ in the cytosol. 3-hydroxyacyl-CoA dehydrogenase (acetoacetyl-CoA) (EC 1.1.1.35), encoded by BN6539_RS14885 or BN6539_RS15795.
- 3-Oxohexanoyl-CoA + H+ + NADH ⇌ (S)-3-Hydroxyhexanoyl-CoA + NAD+ in the cytosol. 3-hydroxyacyl-CoA dehydrogenase (3-oxohexanoyl-CoA) (EC 1.1.1.35), encoded by BN6539_RS14885.
- (3S)-3-Hydroxyadipyl-CoA + NAD+ → H+ + NADH + 3-Oxoadipyl-CoA in the cytosol. 3-hydroxyadipyl-CoA dehydrogenase (NADH) (EC 1.1.1.35), encoded by BN6539_RS14885.
- Acetyl-ACP + H+ + Malonyl-[acyl-carrier protein] → acyl carrier protein + Acetoacetyl-ACP + CO2 in the cytosol. beta-ketoacyl-ACP synthase (EC 2.3.1.41), encoded by fabF.
- Acetoacetyl-ACP + H+ + NADPH ⇌ (3R)-3-Hydroxyacyl-[acyl-carrier protein] + NADP+ in the cytosol. 3-oxoacyl-[acyl-carrier-protein] reductase (n-C4:0) (EC 1.1.1.100), encoded by fabG.
- (3R)-3-Hydroxyacyl-[acyl-carrier protein] → But-2-enoyl-[acyl-carrier protein] + H2O in the cytosol. 3-hydroxyacyl-[acyl-carrier-protein] dehydratase (n-C4:0) (EC 4.2.1.59), encoded by fabZ or fabZ.
- But-2-enoyl-[acyl-carrier protein] + H+ + NADH → Butyryl-ACP (n-C4:0ACP) + NAD+ in the cytosol. enoyl-[acyl-carrier-protein] reductase (NADH) (n-C4:0) (EC 1.3.1.9), encoded by BN6539_RS08465.
- Butyryl-ACP (n-C4:0ACP) + H+ + Malonyl-[acyl-carrier protein] → 3-Oxohexanoyl-[acyl-carrier protein] + acyl carrier protein + CO2 in the cytosol. 3-oxoacyl-[acyl-carrier-protein] synthase (n-C6:0) (EC 2.3.1.41), encoded by fabF.
- 3-Oxohexanoyl-[acyl-carrier protein] + H+ + NADPH ⇌ (R)-3-Hydroxyhexanoyl-[acyl-carrier protein] + NADP+ in the cytosol. 3-oxoacyl-[acyl-carrier-protein] reductase (n-C6:0) (EC 1.1.1.100), encoded by fabG.
- (R)-3-Hydroxyhexanoyl-[acyl-carrier protein] → H2O + trans-Hex-2-enoyl-[acyl-carrier protein] in the cytosol. 3-hydroxyacyl-[acyl-carrier-protein] dehydratase (n-C6:0) (EC 4.2.1.59), encoded by fabZ or fabZ.
- H+ + NADH + trans-Hex-2-enoyl-[acyl-carrier protein] → Hexanoyl-ACP (n-C6:0ACP) + NAD+ in the cytosol. enoyl-[acyl-carrier-protein] reductase (NADH) (n-C6:0) (EC 1.3.1.9), encoded by BN6539_RS08465.
- H+ + Hexanoyl-ACP (n-C6:0ACP) + Malonyl-[acyl-carrier protein] → 3-Oxooctanoyl-[acyl-carrier protein] + acyl carrier protein + CO2 in the cytosol. 3-oxoacyl-[acyl-carrier-protein] synthase (n-C8:0) (EC 2.3.1.41), encoded by fabF.
- 3-Oxooctanoyl-[acyl-carrier protein] + H+ + NADPH ⇌ (R)-3-Hydroxyoctanoyl-[acyl-carrier protein] + NADP+ in the cytosol. 3-oxoacyl-[acyl-carrier-protein] reductase (n-C8:0) (EC 1.1.1.100), encoded by fabG.
- (R)-3-Hydroxyoctanoyl-[acyl-carrier protein] → H2O + trans-Oct-2-enoyl-[acyl-carrier protein] in the cytosol. 3-hydroxyacyl-[acyl-carrier-protein] dehydratase (n-C8:0) (EC 4.2.1.59), encoded by fabZ or fabZ.
- H+ + NADH + trans-Oct-2-enoyl-[acyl-carrier protein] → NAD+ + Octanoyl-ACP (n-C8:0ACP) in the cytosol. enoyl-[acyl-carrier-protein] reductase (NADH) (n-C8:0) (EC 1.3.1.9), encoded by BN6539_RS08465.
- H+ + Malonyl-[acyl-carrier protein] + Octanoyl-ACP (n-C8:0ACP) → 3-Oxodecanoyl-[acyl-carrier protein] + acyl carrier protein + CO2 in the cytosol. 3-oxoacyl-[acyl-carrier-protein] synthase (n-C10:0) (EC 2.3.1.41), encoded by fabF.
- 3-Oxodecanoyl-[acyl-carrier protein] + H+ + NADPH ⇌ (R)-3-Hydroxydecanoyl-[acyl-carrier protein] + NADP+ in the cytosol. 3-oxoacyl-[acyl-carrier-protein] reductase (n-C10:0) (EC 1.1.1.100), encoded by fabG.

Genes: fabZ, fabG, fabF, acpP, BN6539_RS08385, BN6539_RS08465, BN6539_RS15795, BN6539_RS18475, BN6539_RS13120, BN6539_RS12855, BN6539_RS22065, BN6539_RS20380, BN6539_RS14885